Lipoprotein biosynthesis (diacylglyceryl transfer) in Tannerella sp. oral taxon BU063 isolate Cell 6/7/9

Class: Protein modification. Proteins placed by automatic annotation (unreviewed entries).

Member: phosphatidylglycerol--prolipoprotein diacylglyceryl transferase (EC 2.5.1.145). Genes: lgt (T231_16810, W2CLY9)
  L-cysteinyl-[prolipoprotein] + a 1,2-diacyl-sn-glycero-3-phospho-(1'-sn-glycerol) = an S-1,2-diacyl-sn-glyceryl-L-cysteinyl-[prolipoprotein] + sn-glycerol 1-phosphate + H(+) [RHEA:56712]
